Organism: Sorghum bicolor
Source: MapMan bin assignment (PLAZA 5.0)

Synthase (1):
LOC8082380

Deacylase (1):
- LOC8054861 (probable 1-acylglycerol-3-phosphate O-acyltransferase)

MapMan bin: Lipid metabolism > glycerolipid biosynthesis > cardiolipin
Identifier: 5.2.8
Parent bin: Lipid metabolism > glycerolipid biosynthesis
Child terms with annotated genes: Lipid metabolism > glycerolipid biosynthesis > cardiolipin > cardiolipin synthase (1); Lipid metabolism > glycerolipid biosynthesis > cardiolipin > cardiolipin deacylase (1)
